A KEGG organism pathway
Organism: Staphylococcus simiae (Prokaryotes > Bacteria > Bacilli > Staphylococcus)
Derived from the reference map by orthology, which does not show that the pathway is active here.

Reaction sequence 1
(1) D-Fructose 6-phosphate => D-Glucosamine 6-phosphate. L-Glutamine + D-Fructose 6-phosphate <=> L-Glutamate + D-Glucosamine 6-phosphate (R00768, EC 2.6.1.16). Catalysed by glutamine---fructose-6-phosphate transaminase (isomerizing): glmS (SAMEA4384339_1987).
(2) D-Glucosamine 6-phosphate <=> alpha-D-Glucosamine 1-phosphate. alpha-D-Glucosamine 1-phosphate <=> D-Glucosamine 6-phosphate (R02060, EC 5.4.2.10). Catalysed by phosphoglucosamine mutase: glmM (SAMEA4384339_1994).
(3) alpha-D-Glucosamine 1-phosphate => N-Acetyl-alpha-D-glucosamine 1-phosphate. Acetyl-CoA + alpha-D-Glucosamine 1-phosphate <=> CoA + N-Acetyl-alpha-D-glucosamine 1-phosphate (R05332, EC 2.3.1.157). Catalysed by bifunctional UDP-N-acetylglucosamine pyrophosphorylase / glucosamine-1-phosphate N-acetyltransferase: glmU (SAMEA4384339_0425).
(4) N-Acetyl-alpha-D-glucosamine 1-phosphate => UDP-N-acetyl-alpha-D-glucosamine. UTP + N-Acetyl-alpha-D-glucosamine 1-phosphate <=> Diphosphate + UDP-N-acetyl-alpha-D-glucosamine (R00416, EC 2.7.7.23). Catalysed by bifunctional UDP-N-acetylglucosamine pyrophosphorylase / glucosamine-1-phosphate N-acetyltransferase: glmU.
(5) UDP-N-acetyl-alpha-D-glucosamine => UDP-N-acetyl-3-(1-carboxyvinyl)-D-glucosamine. Phosphoenolpyruvate + UDP-N-acetyl-alpha-D-glucosamine <=> UDP-N-acetyl-3-(1-carboxyvinyl)-D-glucosamine + Orthophosphate (R00660, EC 2.5.1.7). Catalysed by UDP-N-acetylglucosamine 1-carboxyvinyltransferase: murA (SAMEA4384339_1935), murZ (SAMEA4384339_1959).
(6) UDP-N-acetyl-3-(1-carboxyvinyl)-D-glucosamine => UDP-N-acetylmuramate. UDP-N-acetylmuramate + NAD+ <=> UDP-N-acetyl-3-(1-carboxyvinyl)-D-glucosamine + NADH + H+ (R03191, EC 1.3.1.98). Catalysed by UDP-N-acetylmuramate dehydrogenase: murB (SAMEA4384339_0684). Alternatively: UDP-N-acetylmuramate + NADP+ <=> UDP-N-acetyl-3-(1-carboxyvinyl)-D-glucosamine + NADPH + H+ (R03192, EC 1.3.1.98). Catalysed by UDP-N-acetylmuramate dehydrogenase: murB.

Reaction sequence 2
(1) alpha-D-Glucose => alpha-D-Glucose 6-phosphate. ATP + alpha-D-Glucose <=> ADP + alpha-D-Glucose 6-phosphate (R01786, EC 2.7.1.2). Catalysed by glucokinase: glcK (SAMEA4384339_1438).
(2) alpha-D-Glucose 6-phosphate <=> D-Glucose 1-phosphate. D-Glucose 1-phosphate <=> alpha-D-Glucose 6-phosphate (R00959, EC 5.4.2.2). Catalysed by phosphoglucomutase: pgcA_2 (SAMEA4384339_0210).
(3) D-Glucose 1-phosphate <=> UDP-glucose. UTP + D-Glucose 1-phosphate <=> Diphosphate + UDP-glucose (R00289, EC 2.7.7.9). Catalysed by UTP--glucose-1-phosphate uridylyltransferase: gtaB_2 (SAMEA4384339_2296), gtaB_1 (SAMEA4384339_0178), galU (SAMEA4384339_0208).

Further reactions
  D-Fructose 6-phosphate <=> D-Mannose 6-phosphate. D-Mannose 6-phosphate <=> D-Fructose 6-phosphate (R00772, EC 5.3.1.8). Catalysed by mannose-6-phosphate isomerase: gmuF (SAMEA4384339_1979), yvyI (SAMEA4384339_0141).
  D-Glucosamine 6-phosphate => D-Fructose 6-phosphate. D-Glucosamine 6-phosphate + H2O <=> D-Fructose 6-phosphate + Ammonia (R00765, EC 3.5.99.6). Catalysed by glucosamine-6-phosphate deaminase: nagB (SAMEA4384339_0521).
  UDP-N-acetyl-alpha-D-glucosamine <=> UDP-N-acetyl-D-mannosamine (R00420, EC 5.1.3.14). Catalysed by UDP-N-acetylglucosamine 2-epimerase (non-hydrolysing): mnaA (SAMEA4384339_1946).
  N-Acetyl-D-glucosamine 6-phosphate => D-Glucosamine 6-phosphate. N-Acetyl-D-glucosamine 6-phosphate + H2O <=> D-Glucosamine 6-phosphate + Acetate (R02059, EC 3.5.1.25). Catalysed by N-acetylglucosamine-6-phosphate deacetylase: nagA (SAMEA4384339_0645).
  N-Acetyl-D-glucosamine => N-Acetyl-D-glucosamine 6-phosphate. Protein N(pi)-phospho-L-histidine + N-Acetyl-D-glucosamine <=> Protein histidine + N-Acetyl-D-glucosamine 6-phosphate (R05199, EC 2.7.1.193). Catalysed by sugar PTS system EIIA component: crr (SAMEA4384339_1322); N-acetylglucosamine PTS system EIICBA or EIICB component: ptaA (SAMEA4384339_1607).
  N-Acetylmuramate => N-Acetylmuramic acid 6-phosphate. N-Acetylmuramate + Protein N(pi)-phospho-L-histidine <=> N-Acetylmuramic acid 6-phosphate + Protein histidine (R08559, EC 2.7.1.192). Catalysed by sugar PTS system EIIA component: crr.
  alpha-D-Glucose 6-phosphate <=> beta-D-Fructose 6-phosphate (R02740, EC 5.3.1.9). Catalysed by glucose-6-phosphate isomerase: pgi (SAMEA4384339_0819).
  alpha-D-Glucose 6-phosphate <=> D-Fructose 6-phosphate (R13199, EC 5.3.1.9). Catalysed by glucose-6-phosphate isomerase: pgi.
  D-Fructose => D-Fructose 6-phosphate. ATP + D-Fructose <=> ADP + D-Fructose 6-phosphate (R00760, EC 2.7.1.4). Catalysed by fructokinase: iolC (SAMEA4384339_1875).
  D-Glucose => alpha-D-Glucose 6-phosphate. Protein N(pi)-phospho-L-histidine + D-Glucose <=> Protein histidine + alpha-D-Glucose 6-phosphate (R02738, EC 2.7.1.199). Catalysed by sugar PTS system EIIA component: crr; glucose PTS system EIICBA or EIICB component: glcB (SAMEA4384339_2340), ptsG (SAMEA4384339_0140).

The pathway described above: Amino sugar and nucleotide sugar metabolism - Staphylococcus simiae
KEGG pathway ssim00520
Class: Metabolism > Glycan biosynthesis and metabolism

Modules complete in this genome
  UDP-Glc biosynthesis, Glc => UDP-Glc (M00549)
  UDP-GlcNAc biosynthesis, prokaryotes, Fru-6P => UDP-GlcNAc (M00909)
  UDP-MurNAc biosynthesis, Fru-6P => UDP-MurNAc (M00995)
